# Arginine biosynthesis - Alicyclobacillus mengziensis
KEGG pathway afx00220
Organism: Alicyclobacillus mengziensis (Prokaryotes > Bacteria > Bacilli > Alicyclobacillus)
Projected from a reference pathway through KEGG orthologs, so not all of it need apply to this organism.
Class: Metabolism > Amino acid metabolism

Arginine biosynthesis, ornithine => arginine (module M00844, complete in this genome)
1) Carbamoyl phosphate + L-Ornithine => L-Citrulline. Carbamoyl phosphate + L-Ornithine <=> Orthophosphate + L-Citrulline (R01398, EC 2.1.3.3). Catalysed by ornithine carbamoyltransferase: argF (JZ786_11325).
2) L-Citrulline + L-Aspartate => N-(L-Arginino)succinate. ATP + L-Citrulline + L-Aspartate <=> AMP + Diphosphate + N-(L-Arginino)succinate (R01954, EC 6.3.4.5). Catalysed by argininosuccinate synthase: JZ786_11330.
3) N-(L-Arginino)succinate => L-Arginine + Fumarate. N-(L-Arginino)succinate <=> Fumarate + L-Arginine (R01086, EC 4.3.2.1). Catalysed by argininosuccinate lyase: argH (JZ786_11335).

Arginine biosynthesis, glutamate => acetylcitrulline => arginine (module M00845, partly present)
1) L-Glutamate => N-Acetyl-L-glutamate. Acetyl-CoA + L-Glutamate <=> CoA + N-Acetyl-L-glutamate (R00259, EC 2.3.1.1). Catalysed by amino-acid N-acetyltransferase: JZ786_11310.
2) N-Acetyl-L-glutamate => N-Acetyl-L-glutamate 5-phosphate. ATP + N-Acetyl-L-glutamate <=> ADP + N-Acetyl-L-glutamate 5-phosphate (R02649, EC 2.7.2.8). Catalysed by acetylglutamate kinase: argB (JZ786_11300).
3) N-Acetyl-L-glutamate 5-phosphate => N-Acetyl-L-glutamate 5-semialdehyde. N-Acetyl-L-glutamate 5-semialdehyde + Orthophosphate + NADP+ <=> N-Acetyl-L-glutamate 5-phosphate + NADPH + H+ (R03443, EC 1.2.1.38). Catalysed by N-acetyl-gamma-glutamyl-phosphate reductase: JZ786_11295.
4) N-Acetyl-L-glutamate 5-semialdehyde => N-Acetylornithine. N-Acetylornithine + 2-Oxoglutarate <=> N-Acetyl-L-glutamate 5-semialdehyde + L-Glutamate (R02283, EC 2.6.1.11). Catalysed by acetylornithine/N-succinyldiaminopimelate aminotransferase: JZ786_11305.
5) N-Acetylornithine + Carbamoyl phosphate => N-Acetyl-L-citrulline. Reaction R07245. No gene is listed for this step.
6) N-Acetyl-L-citrulline => L-Citrulline. Reaction R09107. No gene is listed for this step.
7) L-Citrulline + L-Aspartate => N-(L-Arginino)succinate. Reaction R01954 (JZ786_11330), as in step 2 of module M00844.
8) N-(L-Arginino)succinate => L-Arginine + Fumarate. Reaction R01086 (argH), as in step 3 of module M00844.

Ornithine-ammonia cycle (module M00978, partly present)
1) Ammonia => L-Glutamine. ATP + L-Glutamate + Ammonia <=> ADP + Orthophosphate + L-Glutamine (R00253, EC 6.3.1.2). Catalysed by glutamine synthetase: glnA (JZ786_08220), glnA (JZ786_13090), JZ786_21060.
2) L-Glutamine => Carbamoyl phosphate. 2 ATP + L-Glutamine + HCO3- + H2O <=> 2 ADP + Orthophosphate + L-Glutamate + Carbamoyl phosphate (R00575, EC 6.3.5.5). Catalysed by carbamoyl-phosphate synthase large subunit: carB (JZ786_11655); carbamoyl-phosphate synthase small subunit: carA (JZ786_11650).
3) Carbamoyl phosphate => L-Citrulline. Reaction R01398 (argF), as in step 1 of module M00844.
4) L-Citrulline => N-(L-Arginino)succinate. Reaction R01954 (JZ786_11330), as in step 2 of module M00844.
5) N-(L-Arginino)succinate => L-Arginine. Reaction R01086 (argH), as in step 3 of module M00844.
6) L-Arginine => CO2 + Ammonia. Reaction R13308. No gene is listed for this step.

Further reactions
- L-Arginine => L-Ornithine + Urea. L-Arginine + H2O <=> L-Ornithine + Urea (R00551, EC 3.5.3.1). Catalysed by arginase: rocF (JZ786_03080).
- L-Glutamate <=> Ammonia. L-Glutamate + NAD+ + H2O <=> 2-Oxoglutarate + Ammonia + NADH + H+ (R00243, EC 1.4.1.2). Catalysed by glutamate dehydrogenase: JZ786_11675, JZ786_14465, JZ786_18840.
- L-Glutamine => Ammonia. L-Glutamine + H2O <=> L-Glutamate + Ammonia (R00256, EC 6.3.5.5). Catalysed by carbamoyl-phosphate synthase large subunit: carB; carbamoyl-phosphate synthase small subunit: carA.
- 2-Oxoglutarate => L-Glutamate. L-Aspartate + 2-Oxoglutarate <=> Oxaloacetate + L-Glutamate (R00355, EC 2.6.1.1). Catalysed by aspartate aminotransferase: JZ786_00875.

Modules complete in this genome
- Arginine biosynthesis, ornithine => arginine (M00844)
